Arginine and proline metabolism - Kosakonia pseudosacchari
KEGG pathway kpse00330
Organism: Kosakonia pseudosacchari (Prokaryotes > Bacteria > Enterobacteria > Kosakonia)
Derived from the reference map by orthology, which does not show that the pathway is active here.
Class: Metabolism > Amino acid metabolism

## Arginine succinyltransferase pathway, arginine => glutamate (module M00879, complete in this genome)
Step 1: L-Arginine => N2-Succinyl-L-arginine. Succinyl-CoA + L-Arginine <=> CoA + N2-Succinyl-L-arginine (R00832, EC 2.3.1.109). Catalysed by arginine N-succinyltransferase: astA (IP581_09790).
Step 2: N2-Succinyl-L-arginine => N2-Succinyl-L-ornithine. N2-Succinyl-L-arginine + 2 H2O <=> N2-Succinyl-L-ornithine + CO2 + 2 Ammonia (R04189, EC 3.5.3.23). Catalysed by succinylarginine dihydrolase: astB (IP581_09800).
Step 3: N2-Succinyl-L-ornithine => N-Succinyl-L-glutamate 5-semialdehyde. N2-Succinyl-L-ornithine + 2-Oxoglutarate <=> N-Succinyl-L-glutamate 5-semialdehyde + L-Glutamate (R04217, EC 2.6.1.81). Catalysed by succinylornithine aminotransferase: IP581_09785.
Step 4: N-Succinyl-L-glutamate 5-semialdehyde => N-Succinyl-L-glutamate. N-Succinyl-L-glutamate 5-semialdehyde + NAD+ + H2O <=> N-Succinyl-L-glutamate + NADH + H+ (R05049, EC 1.2.1.71). Catalysed by succinylglutamic semialdehyde dehydrogenase: astD (IP581_09795).
Step 5: N-Succinyl-L-glutamate => L-Glutamate. N-Succinyl-L-glutamate + H2O <=> L-Glutamate + Succinate (R00411, EC 3.5.1.96). Catalysed by succinylglutamate desuccinylase: astE (IP581_09805).

## Proline biosynthesis, glutamate => proline (module M00015, complete in this genome)
Step 1: L-Glutamate => L-Glutamyl 5-phosphate. ATP + L-Glutamate <=> ADP + L-Glutamyl 5-phosphate (R00239, EC 2.7.2.11). Catalysed by glutamate 5-kinase: proB (IP581_04620).
Step 2: L-Glutamyl 5-phosphate => L-Glutamate 5-semialdehyde. L-Glutamate 5-semialdehyde + Orthophosphate + NADP+ <=> L-Glutamyl 5-phosphate + NADPH + H+ (R03313, EC 1.2.1.41). Catalysed by glutamate-5-semialdehyde dehydrogenase: proA (IP581_04625).
Step 3: L-Glutamate 5-semialdehyde <=> (S)-1-Pyrroline-5-carboxylate. L-Glutamate 5-semialdehyde <=> (S)-1-Pyrroline-5-carboxylate + H2O (R03314). Non-enzymatic.
Step 4: (S)-1-Pyrroline-5-carboxylate <=> L-Proline. L-Proline + NADP+ <=> (S)-1-Pyrroline-5-carboxylate + NADPH + H+ (R01251, EC 1.5.1.2). Catalysed by pyrroline-5-carboxylate reductase: proC (IP581_04840).

## Proline degradation, proline => glutamate (module M00970, complete in this genome)
Step 1: L-Proline => (S)-1-Pyrroline-5-carboxylate. L-Proline + Quinone <=> (S)-1-Pyrroline-5-carboxylate + Hydroquinone (R01253, EC 1.5.5.2). Catalysed by RHH-type transcriptional regulator, proline utilization regulon repressor / proline dehydrogenase / delta 1-pyrroline-5-carboxylate dehydrogenase: putA (IP581_08235).
Step 2: (S)-1-Pyrroline-5-carboxylate <=> L-Glutamate 5-semialdehyde. L-Glutamate 5-semialdehyde <=> (S)-1-Pyrroline-5-carboxylate + H2O (R03314). Non-enzymatic.
Step 3: L-Glutamate 5-semialdehyde => L-Glutamate. L-Glutamate 5-semialdehyde + NADP+ + H2O <=> L-Glutamate + NADPH + H+ (R13148, EC 1.2.1.88). Catalysed by RHH-type transcriptional regulator, proline utilization regulon repressor / proline dehydrogenase / delta 1-pyrroline-5-carboxylate dehydrogenase: putA.

## Polyamine biosynthesis, arginine => agmatine => putrescine => spermidine (module M00133, partly present)
Step 1: L-Arginine => Agmatine. L-Arginine <=> Agmatine + CO2 (R00566, EC 4.1.1.19). Catalysed by arginine decarboxylase: speA (IP581_19170).
Step 2: Agmatine => Putrescine. Reaction R01157. No gene is listed for this step.
Step 3: New starting compound: S-Adenosyl-L-methionine => S-Adenosylmethioninamine. S-Adenosyl-L-methionine + H+ <=> S-Adenosylmethioninamine + CO2 (R00178, EC 4.1.1.50). Catalysed by S-adenosylmethionine decarboxylase: speD (IP581_03895).
Step 4: S-Adenosylmethioninamine + Putrescine => Spermidine. S-Adenosylmethioninamine + Putrescine <=> 5'-Methylthioadenosine + Spermidine (R01920, EC 2.5.1.16). Catalysed by spermidine synthase: speE (IP581_03900).

## Further reactions
- N4-Acetylaminobutanal => 4-Acetamidobutanoate. N4-Acetylaminobutanal + NAD+ + H2O <=> 4-Acetamidobutanoate + NADH + H+ (R05050, EC 1.2.1.3). Catalysed by aldehyde dehydrogenase (NAD+): IP581_10820.
- Putrescine => gamma-L-Glutamylputrescine. ATP + L-Glutamate + Putrescine <=> ADP + Orthophosphate + gamma-L-Glutamylputrescine (R07414, EC 6.3.1.11). Catalysed by gamma-glutamylputrescine synthase: IP581_16080.
- (S)-1-Pyrroline-5-carboxylate <=> L-Proline. L-Proline + NAD+ <=> (S)-1-Pyrroline-5-carboxylate + NADH + H+ (R01248, EC 1.5.1.2). Catalysed by pyrroline-5-carboxylate reductase: proC.
- L-Ornithine => Putrescine. L-Ornithine <=> Putrescine + CO2 (R00670, EC 4.1.1.17). Catalysed by ornithine decarboxylase: IP581_19355.
- Agmatine => N-Carbamoylputrescine. Agmatine + H2O <=> N-Carbamoylputrescine + Ammonia (R01416, EC 3.5.3.12). Catalysed by agmatine deiminase: aguA (IP581_22030).
- N-Carbamoylputrescine => Putrescine. N-Carbamoylputrescine + H2O <=> Putrescine + CO2 + Ammonia (R01152, EC 3.5.1.53). Catalysed by N-carbamoylputrescine amidase: aguB (IP581_22025).
- 4-Aminobutyraldehyde => 4-Aminobutanoate. 4-Aminobutyraldehyde + NADP+ + H2O <=> 4-Aminobutanoate + NADPH + H+ (R01986, EC 1.2.1.3). Catalysed by aldehyde dehydrogenase (NAD+): IP581_10820.
- 4-Aminobutyraldehyde => 4-Aminobutanoate. 4-Aminobutyraldehyde + NAD+ + H2O <=> 4-Aminobutanoate + NADH + H+ (R02549, EC 1.2.1.19, 1.2.1.3). Catalysed by aldehyde dehydrogenase (NAD+): IP581_10820; aminobutyraldehyde dehydrogenase: patD (IP581_11565).
- Putrescine => N-Acetylputrescine. Acetyl-CoA + Putrescine <=> CoA + N-Acetylputrescine (R01154, EC 2.3.1.57). Catalysed by diamine N-acetyltransferase: speG (IP581_10620).
- Putrescine => 4-Aminobutyraldehyde. Putrescine + 2-Oxoglutarate <=> 4-Aminobutyraldehyde + L-Glutamate (R01155, EC 2.6.1.82). Catalysed by putrescine aminotransferase: ygjG (IP581_20135).
- Creatinine => N-Methylhydantoin. Creatinine + H2O <=> N-Methylhydantoin + Ammonia (R02922, EC 3.5.4.21). Catalysed by cytosine/creatinine deaminase: IP581_21410.
- L-Glutamate 5-semialdehyde => L-Glutamate. L-Glutamate 5-semialdehyde + NAD+ + H2O <=> L-Glutamate + NADH + H+ (R00245, EC 1.2.1.88). Catalysed by RHH-type transcriptional regulator, proline utilization regulon repressor / proline dehydrogenase / delta 1-pyrroline-5-carboxylate dehydrogenase: putA.
- (S)-1-Pyrroline-5-carboxylate => L-Glutamate. (S)-1-Pyrroline-5-carboxylate + NAD+ + 2 H2O <=> L-Glutamate + NADH + H+ (R00707, EC 1.2.1.88). Catalysed by RHH-type transcriptional regulator, proline utilization regulon repressor / proline dehydrogenase / delta 1-pyrroline-5-carboxylate dehydrogenase: putA.
- L-1-Pyrroline-3-hydroxy-5-carboxylate => Hydroxyproline. Hydroxyproline + NAD+ <=> L-1-Pyrroline-3-hydroxy-5-carboxylate + NADH + H+ (R03291, EC 1.5.1.2). Catalysed by pyrroline-5-carboxylate reductase: proC.
- L-1-Pyrroline-3-hydroxy-5-carboxylate => Hydroxyproline. Hydroxyproline + NADP+ <=> L-1-Pyrroline-3-hydroxy-5-carboxylate + NADPH + H+ (R03293, EC 1.5.1.2). Catalysed by pyrroline-5-carboxylate reductase: proC.
- L-4-Hydroxyglutamate semialdehyde => L-erythro-4-Hydroxyglutamate. L-erythro-4-Hydroxyglutamate + NADH + H+ <=> L-4-Hydroxyglutamate semialdehyde + NAD+ + H2O (R05051, EC 1.2.1.88). Catalysed by RHH-type transcriptional regulator, proline utilization regulon repressor / proline dehydrogenase / delta 1-pyrroline-5-carboxylate dehydrogenase: putA.
- L-erythro-4-Hydroxyglutamate => (4R)-4-Hydroxy-2-oxoglutarate. L-erythro-4-Hydroxyglutamate + 2-Oxoglutarate <=> (4R)-4-Hydroxy-2-oxoglutarate + L-Glutamate (R05052, EC 2.6.1.1). Catalysed by aspartate aminotransferase: IP581_07855.
- L-1-Pyrroline-3-hydroxy-5-carboxylate => L-erythro-4-Hydroxyglutamate. L-1-Pyrroline-3-hydroxy-5-carboxylate + NAD+ + 2 H2O <=> L-erythro-4-Hydroxyglutamate + NADH + H+ (R04444, EC 1.2.1.88). Catalysed by RHH-type transcriptional regulator, proline utilization regulon repressor / proline dehydrogenase / delta 1-pyrroline-5-carboxylate dehydrogenase: putA.
- L-1-Pyrroline-3-hydroxy-5-carboxylate => L-erythro-4-Hydroxyglutamate. L-1-Pyrroline-3-hydroxy-5-carboxylate + NADP+ + 2 H2O <=> L-erythro-4-Hydroxyglutamate + NADPH + H+ (R04445, EC 1.2.1.88). Catalysed by RHH-type transcriptional regulator, proline utilization regulon repressor / proline dehydrogenase / delta 1-pyrroline-5-carboxylate dehydrogenase: putA.

## Compounds on the reference map, across all species
Peptide; S-Adenosyl-L-methionine; Pyruvate; L-Glutamate; Glyoxylate; L-Arginine; L-Ornithine; Urea; Putrescine; L-Proline; Agmatine; Sarcosine; p-Coumaroyl-CoA; Creatine; Spermidine; 4-Aminobutanoate; Feruloyl-CoA; 5-Aminopentanoate; N-Carbamoylputrescine; L-Aspartate 4-semialdehyde; Nitric oxide; 4-Aminobutyraldehyde; Guanidinoacetate; Spermine; D-Proline; Creatinine; Homocarnosine; 1,3-Diaminopropane; 4-Guanidinobutanoate; N-Carbamoylsarcosine; 5-Amino-2-oxopentanoic acid; S-Adenosylmethioninamine; Hydroxyproline; L-Glutamate 5-semialdehyde; N-Acetyl-L-glutamate 5-semialdehyde; Nopaline; Phosphocreatine; N-Methylhydantoin; 4-Guanidinobutanal; N-Acetylputrescine; 4-Acetamidobutanoate; 4-Guanidinobutanamide; Phosphoguanidinoacetate; L-Glutamyl 5-phosphate; N2-Succinyl-L-arginine; Norspermidine; N2-Succinyl-L-ornithine; 1-Pyrroline-2-carboxylate; 5-Guanidino-2-oxopentanoate; (S)-1-Pyrroline-5-carboxylate; Octopine; L-1-Pyrroline-3-hydroxy-5-carboxylate; trans-3-Hydroxy-L-proline; N-Succinyl-L-glutamate; N-Succinyl-L-glutamate 5-semialdehyde; N(omega)-Hydroxyarginine; N4-Acetylaminobutanal; L-4-Hydroxyglutamate semialdehyde; L-Arginine phosphate; (4R)-4-Hydroxy-2-oxoglutarate; L-erythro-4-Hydroxyglutamate; Feruloylputrescine; gamma-L-Glutamylputrescine; gamma-Glutamyl-gamma-aminobutyraldehyde; 4-(L-gamma-Glutamylamino)butanoate; Carboxyspermidine; Carboxynorspermidine; p-Coumaroylputrescine; cis-3-Hydroxy-L-proline

## Modules complete in this genome
- Proline biosynthesis, glutamate => proline (M00015)
- Arginine succinyltransferase pathway, arginine => glutamate (M00879)
- Proline degradation, proline => glutamate (M00970)

## Related pathways
- Citrate cycle (TCA cycle); Arginine biosynthesis; Alanine, aspartate and glutamate metabolism; Glycine, serine and threonine metabolism; Cysteine and methionine metabolism; Lysine degradation; beta-Alanine metabolism; D-Amino acid metabolism; Glutathione metabolism; Glyoxylate and dicarboxylate metabolism; Butanoate metabolism; Pantothenate and CoA biosynthesis
